Organism: Bordetella genomosp. 12. Proteins placed by automatic annotation (unreviewed entries).

Sub-pathway: chorismate from D-erythrose 4-phosphate and phosphoenolpyruvate
Step 1 of 7: 3-deoxy-7-phosphoheptulonate synthase (EC 2.5.1.54). Genes: CAL22_07925 (A0A261VLL1), CAL22_11670 (A0A261VPD4)
  D-erythrose 4-phosphate + phosphoenolpyruvate + H2O = 7-phospho-2-dehydro-3-deoxy-D-arabino-heptonate + phosphate [RHEA:14717]
Step 2 of 7: 3-dehydroquinate synthase (EC 4.2.3.4). Genes: aroB (CAL22_20760, A0A261VF42)
  7-phospho-2-dehydro-3-deoxy-D-arabino-heptonate = 3-dehydroquinate + phosphate [RHEA:21968]
Step 3 of 7: 3-dehydroquinate dehydratase (EC 4.2.1.10). Genes: aroQ (CAL22_02725, A0A261VVZ8)
  3-dehydroquinate = 3-dehydroshikimate + H2O [RHEA:21096]
Step 4 of 7: shikimate dehydrogenase (NADP(+)) (EC 1.1.1.25). Genes: aroE (CAL22_02695, A0A261VUG5)
  shikimate + NADP(+) = 3-dehydroshikimate + NADPH + H(+) [RHEA:17737]
Step 5 of 7: shikimate kinase (EC 2.7.1.71). Genes: aroK (CAL22_20765, A0A261VEK5), aroK (CAL22_02875, A0A261VUP6)
  shikimate + ATP = 3-phosphoshikimate + ADP + H(+) [RHEA:13121]
Step 6 of 7: 3-phosphoshikimate 1-carboxyvinyltransferase (EC 2.5.1.19). Genes: aroA (CAL22_07125, A0A261VKJ7)
  3-phosphoshikimate + phosphoenolpyruvate = 5-O-(1-carboxyvinyl)-3-phosphoshikimate + phosphate [RHEA:21256]
Step 7 of 7: chorismate synthase (EC 4.2.3.5). Genes: aroC (CAL22_12680, A0A261V9X1)
  5-O-(1-carboxyvinyl)-3-phosphoshikimate = chorismate + phosphate [RHEA:21020]

Pathway: chorismate biosynthesis (metabolic intermediate biosynthesis) in Bordetella genomosp. 12.
